Organism: Triticum aestivum
Source: MapMan bin assignment (PLAZA 5.0)

Genes assigned to this bin (3):
- LOC123056115 (palmitoyl-acyl carrier protein thioesterase, chloroplastic-like)
- LOC123039650 (palmitoyl-acyl carrier protein thioesterase, chloroplastic-like)
- LOC123038241 (palmitoyl-acyl carrier protein thioesterase, chloroplastic-like)

MapMan bin: External stimuli response > symbiont > lipid biosynthesis > palmitoyl-ACP thioesterase (FatM)
Identifier: 26.10.3.1
Parent bin: External stimuli response > symbiont > lipid biosynthesis
